Organism: Arthrobacter psychrochitiniphilus. Proteins placed by automatic annotation (unreviewed entries).

Sub-pathway: D-glyceraldehyde 3-phosphate and beta-D-fructose 6-phosphate from D-ribose 5-phosphate and D-xylulose 5-phosphate (non-oxidative stage)
Step 2 of 3: transaldolase (EC 2.2.1.2). Genes: tal (CVS29_13930, A0A2V3DNU8), tal (CVS29_09700, A0A2V3DR67)
  D-sedoheptulose 7-phosphate + D-glyceraldehyde 3-phosphate = D-erythrose 4-phosphate + beta-D-fructose 6-phosphate [RHEA:17053]

Sub-pathway: D-ribulose 5-phosphate from D-glucose 6-phosphate (oxidative stage)
Step 1 of 3: glucose-6-phosphate dehydrogenase (NADP(+)) (EC 1.1.1.49); glucose-6-phosphate dehydrogenase [NAD(P)(+)] (EC 1.1.1.363). Genes: zwf (CVS29_16010, A0A2V3DMZ0), zwf (CVS29_13940, A0A2V3DR88)
  D-glucose 6-phosphate + NADP(+) = 6-phospho-D-glucono-1,5-lactone + NADPH + H(+) [RHEA:15841]
Step 2 of 3: 6-phosphogluconolactonase (EC 3.1.1.31). Genes: pgl (CVS29_13950, A0A2V3DQU0)
  6-phospho-D-glucono-1,5-lactone + H2O = 6-phospho-D-gluconate + H(+) [RHEA:12556]
Step 3 of 3: phosphogluconate dehydrogenase (NADP(+)-dependent, decarboxylating) (EC 1.1.1.44). Genes: CVS29_16800 (A0A2V3DN14)
  6-phospho-D-gluconate + NADP(+) = D-ribulose 5-phosphate + CO2 + NADPH [RHEA:10116]

Pathway: pentose phosphate pathway (carbohydrate degradation) in Arthrobacter psychrochitiniphilus.
